Organism: Durio zibethinus
Source: MapMan bin assignment (PLAZA 5.0)

Genes assigned to this bin (2):
- Duzib114G0485
- Duzib106G0246

MapMan bin: Protein modification > glycosylation > N-linked glycosylation > dolichol-phosphate-glucose synthase (ALG5)
Identifier: 18.1.1.3
Parent bin: Protein modification > glycosylation > N-linked glycosylation
